MapMan bin: RNA processing > organelle machinery > pre-mRNA splicing > mitochondrial RNA splicing > splicing factor (CFM9)
Species: Oropetium thomaeum
Database: MapMan bin assignment (PLAZA 5.0)
Identifier: 16.11.4.2.7
Parent bin: RNA processing > organelle machinery > pre-mRNA splicing > mitochondrial RNA splicing

Genes assigned to this bin (1):
- Ot_Chr5_g15516
